A KEGG organism pathway
Organism: Pelotomaculum thermopropionicum (Prokaryotes > Bacteria > Clostridia > Pelotomaculum)
Projected from a reference pathway through KEGG orthologs, so not all of it need apply to this organism.

[Reaction sequence 1 (genes listed for only part of it)]
1. Malonyl-[acyl-carrier protein] => Malonyl-[acp] methyl ester. Reaction R09543. No gene is listed for this step.
2. Malonyl-[acp] methyl ester => 3-Ketoglutaryl-[acp] methyl ester. Malonyl-[acp] methyl ester + Malonyl-[acyl-carrier protein] <=> 3-Ketoglutaryl-[acp] methyl ester + CO2 + Acyl-carrier protein (R10115, EC 2.3.1.179). Catalysed by 3-oxoacyl-[acyl-carrier-protein] synthase II: FabB (PTH_1739).
3. 3-Ketoglutaryl-[acp] methyl ester => 3-Hydroxyglutaryl-[acp] methyl ester. 3-Ketoglutaryl-[acp] methyl ester + NADPH + H+ <=> 3-Hydroxyglutaryl-[acp] methyl ester + NADP+ (R10116, EC 1.1.1.100). Catalysed by 3-oxoacyl-[acyl-carrier protein] reductase: FabG (PTH_1742).
4. 3-Hydroxyglutaryl-[acp] methyl ester => Enoylglutaryl-[acp] methyl ester. 3-Hydroxyglutaryl-[acp] methyl ester <=> Enoylglutaryl-[acp] methyl ester + H2O (R10117, EC 4.2.1.59). Catalysed by 3-hydroxyacyl-[acyl-carrier-protein] dehydratase: FabA (PTH_2770).
5. Enoylglutaryl-[acp] methyl ester => Glutaryl-[acp] methyl ester. Reaction R10118. No gene is listed for this step.
6. Glutaryl-[acp] methyl ester => 3-Ketopimeloyl-[acp] methyl ester. Glutaryl-[acp] methyl ester + Malonyl-[acyl-carrier protein] <=> 3-Ketopimeloyl-[acp] methyl ester + CO2 + Acyl-carrier protein (R10119, EC 2.3.1.179). Catalysed by 3-oxoacyl-[acyl-carrier-protein] synthase II: FabB.
7. 3-Ketopimeloyl-[acp] methyl ester => 3-Hydroxypimeloyl-[acp] methyl ester. 3-Ketopimeloyl-[acp] methyl ester + NADPH + H+ <=> 3-Hydroxypimeloyl-[acp] methyl ester + NADP+ (R10120, EC 1.1.1.100). Catalysed by 3-oxoacyl-[acyl-carrier protein] reductase: FabG.
8. 3-Hydroxypimeloyl-[acp] methyl ester => Enoylpimeloyl-[acp] methyl ester. 3-Hydroxypimeloyl-[acp] methyl ester <=> Enoylpimeloyl-[acp] methyl ester + H2O (R10121, EC 4.2.1.59). Catalysed by 3-hydroxyacyl-[acyl-carrier-protein] dehydratase: FabA.
9. Enoylpimeloyl-[acp] methyl ester => Pimeloyl-[acyl-carrier protein] methyl ester. Reaction R10122. No gene is listed for this step.
10. Pimeloyl-[acyl-carrier protein] methyl ester => Pimeloyl-[acyl-carrier protein]. Reaction R09725. No gene is listed for this step.

[Further reactions]
Dethiobiotin => Biotin. Dethiobiotin + Sulfur donor + 2 S-Adenosyl-L-methionine + 2 e- + 2 H+ <=> Biotin + 2 L-Methionine + 2 5'-Deoxyadenosine (R01078, EC 2.8.1.6). Catalysed by biotin synthase: BioB (PTH_0249), BioB (PTH_0521), BioB (PTH_0983).
Biotin => Biotinyl-5'-AMP. ATP + Biotin <=> Diphosphate + Biotinyl-5'-AMP (R01074, EC 6.3.4.15). Catalysed by BirA family transcriptional regulator, biotin operon repressor / biotin---[acetyl-CoA-carboxylase] ligase: BirA (PTH_0255).
Biotinyl-5'-AMP => Holo-[carboxylase]. Biotinyl-5'-AMP + Apo-[carboxylase] <=> AMP + Holo-[carboxylase] (R05145, EC 6.3.4.15). Catalysed by BirA family transcriptional regulator, biotin operon repressor / biotin---[acetyl-CoA-carboxylase] ligase: BirA.

[Compounds on the reference map, across all species]
L-Lysine; Urea; Biotin; Acyl-[acyl-carrier protein]; 7,8-Diaminononanoate; Pimeloyl-CoA; 8-Amino-7-oxononanoate; Malonyl-[acyl-carrier protein]; Biotinyl-CoA; Dethiobiotin; Pimelate; Biocytin; Biotinyl-5'-AMP; Holo-[carboxylase]; Malonyl-[acp] methyl ester; Pimeloyl-[acyl-carrier protein]; Pimeloyl-[acyl-carrier protein] methyl ester; 3-Ketoglutaryl-[acp] methyl ester; 3-Hydroxyglutaryl-[acp] methyl ester; Enoylglutaryl-[acp] methyl ester; Glutaryl-[acp] methyl ester; 3-Ketopimeloyl-[acp] methyl ester; 3-Hydroxypimeloyl-[acp] methyl ester; Enoylpimeloyl-[acp] methyl ester; Bisnorbiotin; Tetranorbiotin; Biotin sulfoxide; Biotin sulfone

The pathway described above: Biotin metabolism - Pelotomaculum thermopropionicum
KEGG pathway pth00780
Class: Metabolism > Metabolism of cofactors and vitamins

Biotin (vitamin H or vitamin B7) is the essential cofactor of biotin-dependent carboxylases, such as pyruvate carboxylase and acetyl-CoA carboxylase. Mammals cannot synthesize biotin, while in bacteria, fungi, and plants it is synthesized from pimelate thioester through different pathways. In E. coli and many organisms, pimelate thioester is derived from malonyl-ACP. The pathway starts with the methylation to malonyl-ACP methyl ester, followed by the fatty acid chain elongation cycle to form pimeloyl-ACP methyl ester, which is then demethylated to form pimeloyl-ACP. Pimeloyl-ACP is converted to biotin through the final four steps in the biotin bicyclic ring assembly, which are conserved among biotin-producing organisms. In B. subtilis, biotin is derived from pimeloyl-ACP formed by oxidative cleavage of long-chain acyl-ACPs. Some bacteria synthesize biotin from pimeloyl-CoA derived from pimelate. Biotin is covalently attached to biotin-dependent carboxylase by biotin protein ligase, also known as holocarboxylase synthase in mammals, to form an active holocarboxylase. After degradation of the biotinylated carboxylase into biocytin, it is further degraded by biotinidase to release free biotin, which is recycled in holocarboxylase synthesis. Biotin is catabolized by beta-oxidation of the valeric acid side chain or oxidation of sulfur in the heterocyclic ring.
